# Integrated stress response (ISR) signaling pathway - Herbaspirillum huttiense
KEGG pathway hhf04156
Organism: Herbaspirillum huttiense (Prokaryotes > Bacteria > Betaproteobacteria > Herbaspirillum)
Genes are placed on KEGG's reference pathway by orthology. The organism may not use every step.
Only part of this genome's gene assignments is listed here.
Class: Cellular Processes > Cell growth and death

[Genes]
  dnaK (E2K99_03420): molecular chaperone DnaK [K04043]
  groL (E2K99_04590): chaperonin GroEL [K04077; EC 5.6.1.7]
  htpG (E2K99_09120): molecular chaperone HtpG [K04079]
  E2K99_16585: gamma-glutamylcyclotransferase [K07232; EC 4.3.2.7]
